Folate transport and metabolism - Peteryoungia desertarenae
KEGG pathway pdes04981
Organism: Peteryoungia desertarenae (Prokaryotes > Bacteria > Alphaproteobacteria > Peteryoungia)
Genes are placed on KEGG's reference pathway by orthology. The organism may not use every step.
Only part of this genome's gene assignments is listed here.
Class: Organismal Systems > Digestive system

[Genes]
FE840_015315: dihydrofolate reductase [K00287; EC 1.5.1.3]
bmt (FE840_013660): betaine--homocysteine S-methyltransferase [K00548; EC 2.1.1.13]
FE840_013735: methyltetrahydrofolate cobalamin methyltransferase [K00548; EC 2.1.1.13]
metH (FE840_015835): methionine synthase [K00548; EC 2.1.1.13]
FE840_015320: thymidylate synthase [K00560; EC 2.1.1.45]
FE840_011155: serine hydroxymethyltransferase [K00600; EC 2.1.2.1]
FE840_017390: 5-formyltetrahydrofolate cyclo-ligase [K01934; EC 6.3.3.2]
